A KEGG organism pathway
Organism: Nakamurella antarctica (Prokaryotes > Bacteria > Actinomycetota > Nakamurella)
Projected from a reference pathway through KEGG orthologs, so not all of it need apply to this organism.

[Reaction sequence 1]
1. D-Glyceraldehyde 3-phosphate + Pyruvate <=> 1-Deoxy-D-xylulose 5-phosphate. Pyruvate + D-Glyceraldehyde 3-phosphate <=> 1-Deoxy-D-xylulose 5-phosphate + CO2 (R05636, EC 2.2.1.7). Catalysed by 1-deoxy-D-xylulose-5-phosphate synthase: dxs (EH165_05570).
2. 1-Deoxy-D-xylulose 5-phosphate => 2-C-Methyl-D-erythritol 4-phosphate. 2-C-Methyl-D-erythritol 4-phosphate + NADP+ <=> 1-Deoxy-D-xylulose 5-phosphate + NADPH + H+ (R05688, EC 1.1.1.267). Catalysed by 1-deoxy-D-xylulose-5-phosphate reductoisomerase: EH165_08150.
3. 2-C-Methyl-D-erythritol 4-phosphate => 4-(Cytidine 5'-diphospho)-2-C-methyl-D-erythritol. 2-C-Methyl-D-erythritol 4-phosphate + CTP <=> 4-(Cytidine 5'-diphospho)-2-C-methyl-D-erythritol + Diphosphate (R05633, EC 2.7.7.60). Catalysed by 2-C-methyl-D-erythritol 4-phosphate cytidylyltransferase: EH165_11180; 2-C-methyl-D-erythritol 4-phosphate cytidylyltransferase / 2-C-methyl-D-erythritol 2,4-cyclodiphosphate synthase: EH165_12150.
4. 4-(Cytidine 5'-diphospho)-2-C-methyl-D-erythritol => 2-Phospho-4-(cytidine 5'-diphospho)-2-C-methyl-D-erythritol. 4-(Cytidine 5'-diphospho)-2-C-methyl-D-erythritol + ATP <=> 2-Phospho-4-(cytidine 5'-diphospho)-2-C-methyl-D-erythritol + ADP (R05634, EC 2.7.1.148). Catalysed by 4-diphosphocytidyl-2-C-methyl-D-erythritol kinase: EH165_03330.
5. 2-Phospho-4-(cytidine 5'-diphospho)-2-C-methyl-D-erythritol => 2-C-Methyl-D-erythritol 2,4-cyclodiphosphate. 2-Phospho-4-(cytidine 5'-diphospho)-2-C-methyl-D-erythritol <=> 2-C-Methyl-D-erythritol 2,4-cyclodiphosphate + CMP (R05637, EC 4.6.1.12). Catalysed by 2-C-methyl-D-erythritol 2,4-cyclodiphosphate synthase: ispF (EH165_00065); 2-C-methyl-D-erythritol 4-phosphate cytidylyltransferase / 2-C-methyl-D-erythritol 2,4-cyclodiphosphate synthase: EH165_12150.
6. 2-C-Methyl-D-erythritol 2,4-cyclodiphosphate => 1-Hydroxy-2-methyl-2-butenyl 4-diphosphate. 2-C-Methyl-D-erythritol 2,4-cyclodiphosphate + 2 Reduced ferredoxin <=> 1-Hydroxy-2-methyl-2-butenyl 4-diphosphate + H2O + 2 Oxidized ferredoxin (R08689, EC 1.17.7.1). Catalysed by (E)-4-hydroxy-3-methylbut-2-enyl-diphosphate synthase: EH165_08140. Alternatively: 1-Hydroxy-2-methyl-2-butenyl 4-diphosphate + H2O + Oxidized flavodoxin <=> 2-C-Methyl-D-erythritol 2,4-cyclodiphosphate + Reduced flavodoxin (R10859, EC 1.17.7.3). Catalysed by (E)-4-hydroxy-3-methylbut-2-enyl-diphosphate synthase: EH165_08140.
7. 1-Hydroxy-2-methyl-2-butenyl 4-diphosphate => Isopentenyl diphosphate. 1-Hydroxy-2-methyl-2-butenyl 4-diphosphate + 2 Reduced ferredoxin + 2 H+ <=> Isopentenyl diphosphate + 2 Oxidized ferredoxin + H2O (R05884, EC 1.17.7.4). Catalysed by 4-hydroxy-3-methylbut-2-en-1-yl diphosphate reductase: EH165_03720.
8. Isopentenyl diphosphate <=> Dimethylallyl diphosphate (R01123, EC 5.3.3.2). Catalysed by isopentenyl-diphosphate Delta-isomerase: EH165_14450.

[Reaction sequence 2]
1. Dimethylallyl diphosphate + Isopentenyl diphosphate => Geranyl diphosphate. Dimethylallyl diphosphate + Isopentenyl diphosphate <=> Diphosphate + Geranyl diphosphate (R01658, EC 2.5.1.1). Catalysed by geranylgeranyl diphosphate synthase, type I: EH165_06195, EH165_14455.
2. Geranyl diphosphate + Isopentenyl diphosphate => trans,trans-Farnesyl diphosphate. Geranyl diphosphate + Isopentenyl diphosphate <=> Diphosphate + trans,trans-Farnesyl diphosphate (R02003, EC 2.5.1.10). Catalysed by geranylgeranyl diphosphate synthase, type I: EH165_06195, EH165_14455.
3. trans,trans-Farnesyl diphosphate + Isopentenyl diphosphate => Geranylgeranyl diphosphate. trans,trans-Farnesyl diphosphate + Isopentenyl diphosphate <=> Diphosphate + Geranylgeranyl diphosphate (R02061, EC 2.5.1.29). Catalysed by geranylgeranyl diphosphate synthase, type I: EH165_06195, EH165_14455.

[Further reactions]
Acetyl-CoA <=> Acetoacetyl-CoA. 2 Acetyl-CoA <=> CoA + Acetoacetyl-CoA (R00238, EC 2.3.1.9). Catalysed by acetyl-CoA C-acetyltransferase: EH165_03115, EH165_06455.
Geranyl diphosphate + Isopentenyl diphosphate => 2-cis,6-trans-Farnesyl diphosphate. Geranyl diphosphate + Isopentenyl diphosphate <=> 2-cis,6-trans-Farnesyl diphosphate + Diphosphate (R08528, EC 2.5.1.68). Catalysed by short-chain Z-isoprenyl diphosphate synthase: EH165_03665.
1-Hydroxy-2-methyl-2-butenyl 4-diphosphate => Dimethylallyl diphosphate. Dimethylallyl diphosphate + 2 Oxidized ferredoxin + H2O <=> 1-Hydroxy-2-methyl-2-butenyl 4-diphosphate + 2 Reduced ferredoxin + 2 H+ (R08210, EC 1.17.7.4). Catalysed by 4-hydroxy-3-methylbut-2-en-1-yl diphosphate reductase: EH165_03720.
trans,trans-Farnesyl diphosphate => di-trans,poly-cis-Undecaprenyl diphosphate. trans,trans-Farnesyl diphosphate + 8 Isopentenyl diphosphate <=> di-trans,poly-cis-Undecaprenyl diphosphate + 8 Diphosphate (R06447, EC 2.5.1.31). Catalysed by undecaprenyl diphosphate synthase: EH165_09145.

[Compounds on the reference map, across all species]
Pyruvate; Acetyl-CoA; D-Glyceraldehyde 3-phosphate; Isopentenyl diphosphate; Dimethylallyl diphosphate; Acetoacetyl-CoA; Geranyl diphosphate; Geranylgeranyl diphosphate; (S)-3-Hydroxy-3-methylglutaryl-CoA; (R)-Mevalonate; trans,trans-Farnesyl diphosphate; (R)-5-Phosphomevalonate; (2E,6E)-Farnesol; (R)-5-Diphosphomevalonate; all-trans-Hexaprenyl diphosphate; cis-1,4-Polyisoprene; 2-trans,6-trans-Farnesal; all-trans-Nonaprenyl diphosphate; all-trans-Octaprenyl diphosphate; all-trans-Heptaprenyl diphosphate; Protein C-terminal S-farnesyl-L-cysteine; di-trans,poly-cis-Undecaprenyl diphosphate; Protein C-terminal S-farnesyl-L-cysteine methyl ester; Phytyl diphosphate; ditrans,polycis-Polyprenyl diphosphate; Polyprenol; 2-C-Methyl-D-erythritol 4-phosphate; 4-(Cytidine 5'-diphospho)-2-C-methyl-D-erythritol; 2-Phospho-4-(cytidine 5'-diphospho)-2-C-methyl-D-erythritol; 1-Deoxy-D-xylulose 5-phosphate; 2-C-Methyl-D-erythritol 2,4-cyclodiphosphate; 1-Hydroxy-2-methyl-2-butenyl 4-diphosphate; Isoprene; 2-cis,6-trans-Farnesyl diphosphate; all-trans-Decaprenyl diphosphate; trans,octacis-Decaprenyl diphosphate; Farnesylcysteine; 2-cis,6-cis-Farnesyl diphosphate; tritrans,heptacis-Undecaprenyl diphosphate; trans,polycis-Polyprenyl diphosphate; S-Farnesyl protein; trans,trans-Farnesyl phosphate; Isopentenyl phosphate; (R)-Mevalonate 3-phosphate; (R)-Mevalonate 3,5-bisphosphate; trans-Anhydromevalonate 5-phosphate

This pathway is Terpenoid backbone biosynthesis - Nakamurella antarctica.
KEGG pathway nak00900
Class: Metabolism > Metabolism of terpenoids and polyketides

Terpenoids, also known as isoprenoids, are a large class of natural products consisting of isoprene (C5) units. There are two biosynthetic pathways, the mevalonate pathway and the non-mevalonate pathway or the MEP/DOXP pathway, for the terpenoid building blocks: isopentenyl diphosphate (IPP) and dimethylallyl diphosphate (DMAPP). The action of prenyltransferases then generates higher-order building blocks: geranyl diphosphate (GPP), farsenyl diphosphate (FPP), and geranylgeranyl diphosphate (GGPP), which are the precursors of monoterpenoids (C10), sesquiterpenoids (C15), and diterpenoids (C20), respectively. Condensation of these building blocks gives rise to the precursors of sterols (C30) and carotenoids (C40). The MEP/DOXP pathway is absent in higher animals and fungi, but in green plants the MEP/DOXP and mevalonate pathways co-exist in separate cellular compartments. The MEP/DOXP pathway, operating in the plastids, is responsible for the formation of essential oil monoterpenes and linalyl acetate, some sesquiterpenes, diterpenes, and carotenoids and phytol. The mevalonate pathway, operating in the cytosol, gives rise to triterpenes, sterols, and most sesquiterpenes.

[Modules complete in this genome]
C10-C20 isoprenoid biosynthesis, bacteria (M00364)
C10-C20 isoprenoid biosynthesis, archaea (M00365)
C5 isoprenoid biosynthesis, non-mevalonate pathway (M00096)

[Related pathways]
Glycolysis / Gluconeogenesis; Ubiquinone and other terpenoid-quinone biosynthesis; Cysteine and methionine metabolism; Carotenoid biosynthesis
